Phosphatidylethanolamine biosynthesis in Coccomyxa subellipsoidea C-169

Organism: Coccomyxa subellipsoidea C-169. PlantSEED functional roles with their genes and reactions; genes were assigned by protein similarity to curated Arabidopsis enzymes.

Ethanolamine kinase (EC 2.7.1.82)
  genes: 30505
  ATP + Aminoethanol <=> ADP + H+ + Phosphoethanolamine
Ethanolamine-phosphate cytidylyltransferase (EC 2.7.7.14)
  genes: 65868
  CTP + H+ + Phosphoethanolamine <=> PPi + CDPethanolamine
Ethanolaminephosphotransferase (EC 2.7.8.1)
  genes: 53799
  CDPethanolamine + 1,2-Diacyl-sn-glycerol <=> CMP + H+ + L-1-PHOSPHATIDYL-ETHANOLAMINE
Phosphatidylserine decarboxylase (EC 4.1.1.65)
  genes: 38700
  H+ + L-1-PHOSPHATIDYL-SERINE <=> CO2 + L-1-PHOSPHATIDYL-ETHANOLAMINE

Class: Lipids

MetaCyc pathways covered: phosphatidylethanolamine biosynthesis I; phosphatidylethanolamine biosynthesis II